Triacylglycerol biosynthesis in Cajanus cajan

Class: Glycerolipid metabolism. Proteins placed by automatic annotation (unreviewed entries).

Member: diacylglycerol O-acyltransferase (EC 2.3.1.20); long-chain-alcohol O-fatty-acyltransferase (EC 2.3.1.75). Genes: KK1_008491 (A0A151TQG6), KK1_008492 (A0A151TQI5), KK1_004946 (A0A151TZC9)
  an acyl-CoA + a 1,2-diacyl-sn-glycerol = a triacyl-sn-glycerol + CoA [RHEA:10868]
  a long chain fatty alcohol + a fatty acyl-CoA = a long-chain alcohol wax ester + CoA [RHEA:38443]
Other members. Genes: KK1_003829 (A0A151SRU8), KK1_016782 (A0A151T5E3)
